bile acid biosynthesis, neutral pathway in Paragemmobacter aquarius
Subsystem of Gemmobacter-aquarius (paromita98/RECONSTRUCTION-OF-GENOME-SCALE-METABOLIC-MODEL), a genome-scale metabolic model of Paragemmobacter aquarius. It holds 57 reactions and 2 genes.

- H+ + O2 + NADPH + Cholesterol -> H2O + NADP + 7alpha-Hydroxycholesterol in the cytosol. Cholesterol,NADPH:oxygen oxidoreductase (7alpha-hydroxylating) (EC 1.14.14.23, 1.14.13.17), no gene assigned.
- NAD + 7alpha-Hydroxycholesterol <-> H+ + NADH + 7alpha-Hydroxycholest-4-en-3-one in the cytosol. 7alpha-Hydroxycholesterol:NAD+ 3-oxidoreductase (EC 1.1.1.181), no gene assigned.
- NADP + 7alpha-Hydroxycholesterol <-> H+ + NADPH + 7alpha-Hydroxycholest-4-en-3-one in the cytosol. Cholest-5-ene-3beta,7alpha-diol:NAD+ 3-oxidoreductase (EC 1.1.1.181), no gene assigned.
- H+ + NADPH + 7alpha-Hydroxycholest-4-en-3-one -> NADP + 7alpha-Hydroxy-5beta-cholestan-3-one in the cytosol. 7alpha-Hydroxy-5beta-cholestan-3-one:NADP+ delta4-oxidoreductase (EC 1.3.1.3, 1.3.1.23), encoded by NZ_CP028918_1_306960_308015.
- NAD + 5beta-Cholestane-3alpha,7alpha-diol <-> H+ + NADH + 7alpha-Hydroxy-5beta-cholestan-3-one in the cytosol. 3alpha,7alpha-Dihydroxy-5beta-cholestane:NAD+ oxidoreductase (B-specific) (EC 1.1.1.213), no gene assigned.
- NADP + 5beta-Cholestane-3alpha,7alpha-diol <-> H+ + NADPH + 7alpha-Hydroxy-5beta-cholestan-3-one in the cytosol. 3alpha,7alpha-Dihydroxy-5beta-cholestane:NADP+ oxidoreductase (B-specific) (EC 1.1.1.213), no gene assigned.
- H+ + NADPH + Progesterone -> NADP + 5beta-Pregnane-3,20-dione in the cytosol. 3-Oxo-5beta-steroid:NADP+ delta4-oxidoreductase (EC 1.3.1.3, 1.3.1.23), encoded by NZ_CP028918_1_306960_308015.
- NAD + Androsterone <-> H+ + NADH + Androstanedione in the cytosol. Androsterone:NAD+ oxidoreductase (EC 1.1.1.213), no gene assigned.
- NADP + Androsterone <-> H+ + NADPH + Androstanedione in the cytosol. Androsterone:NADP+ oxidoreductase (EC 1.1.1.213), no gene assigned.
- H+ + NADPH + Cholestenone -> NADP + Coprostan-3-one in the cytosol. 5beta-Cholestan-3-one:NADP+ 4,5-oxidoreductase (EC 1.3.1.3, 1.3.1.23), encoded by NZ_CP028918_1_306960_308015.
- ATP + CoA + Cholate -> PPi + AMP + Choloyl-CoA in the cytosol. Cholate:CoA ligase (AMP-forming) (EC 6.2.1.7, 6.2.1.29), no gene assigned.
- Glycine + Choloyl-CoA -> 2 H+ + CoA + Glycocholate in the cytosol. Choloyl-CoA:glycine N-choloyltransferase (EC 2.3.1.65), no gene assigned.
- Propionyl-CoA + Choloyl-CoA <-> CoA + 3alpha,7alpha,12alpha-Trihydroxy-5beta-24-oxocholestanoyl-CoA in the cytosol. 3alpha,7alpha,12alpha-trihydroxy-5beta-cholanoyl-CoA:propanoyl-CoA C-acyltransferase (EC 2.3.1.176, 2.3.1.154), encoded by NZ_CP028918_1_3271499_3272707.
- Taurine + Choloyl-CoA -> 2 H+ + CoA + Taurocholate in the cytosol. Choloyl-CoA:glycine N-choloyltransferase (EC 2.3.1.65), no gene assigned.
- H+ + NADPH + Cortisol -> NADP + 5beta-Pregnane-11beta,17alpha,21-triol-3,20-dione in the cytosol. 11beta,17alpha,21-Trihydroxy-5beta-pregnane-3,20-dione:NADP+ delta4-oxidoreductase (EC 1.3.1.3, 1.3.1.23), encoded by NZ_CP028918_1_306960_308015.
- H+ + NADPH + Cortisone -> NADP + 4,5beta-Dihydrocortisone in the cytosol. 17alpha,21-dihydroxy-5beta-pregnane-3,11,20-trione:NADP+ delta4-oxidoreductase (EC 1.3.1.3, 1.3.1.23), encoded by NZ_CP028918_1_306960_308015.
- NADP + 11beta,21-Dihydroxy-3,20-oxo-5beta-pregnan-18-al -> H+ + NADPH + Aldosterone in the cytosol. 11beta,21-Dihydroxy-3,20-oxo-5beta-pregnan-18-al:NADP+ delta4-oxidoreductase (EC 1.3.1.3, 1.3.1.23), encoded by NZ_CP028918_1_306960_308015.
- ATP + CoA + Chenodiol -> PPi + AMP + Chenodeoxycholoyl-CoA in the cytosol. Chenodeoxycholate:CoA ligase (AMP-forming) (EC 6.2.1.7, 6.2.1.29), no gene assigned.
- Propionyl-CoA + Chenodeoxycholoyl-CoA <-> CoA + 3alpha,7alpha-Dihydroxy-5beta-24-oxocholestanoyl-CoA in the cytosol. Propanoyl-CoA:acetyl-CoA C-acyltransferase (EC 2.3.1.176, 2.3.1.154), encoded by NZ_CP028918_1_3271499_3272707.
- Glycine + Chenodeoxycholoyl-CoA -> 2 H+ + CoA + Glycochenodeoxycholate in the cytosol. 3alpha,7alpha-dihydroxy-5beta-cholanoyl-CoA:glycineN-choloyltransferase (EC 2.3.1.65), no gene assigned.
- Taurine + Chenodeoxycholoyl-CoA -> 2 H+ + CoA + Taurochenodeoxycholate in the cytosol. 3alpha,7alpha-dihydroxy-5beta-cholanoyl-CoA:taurineN-choloyltransferase (EC 2.3.1.65), no gene assigned.
- H+ + O2 + NADPH + 5beta-Cholestane-3alpha,7alpha-diol -> H2O + NADP + 5beta-Cholestane-3alpha,7alpha,26-triol in the cytosol. 5beta-cholestane-3alpha,7alpha-diol,NADPH:oxygen oxidoreductase (26-hydroxylating) (EC 1.14.15.15, 1.14.13.15), no gene assigned.
- H2O + 3alpha,7alpha-Dihydroxy-5beta-cholest-24-enoyl-CoA <-> 3alpha,7alpha,24-Trihydroxy-5beta-cholestanoyl-CoA in the cytosol. 3alpha,7alpha,24-trihydroxy-5beta-cholestanoyl-CoA hydro-lyase [3alpha,7alpha-dihydroxy-5beta-cholest-24-enoyl-CoA-forming] (EC 4.2.1.107), no gene assigned.
- 3alpha,7alpha,12alpha,24-Tetrahydroxy-5beta-cholestanoyl-CoA <-> H2O + 3alpha,7alpha,12alpha-Trihydroxy-5beta-cholest-24-enoyl-CoA in the cytosol. (24R,25R)-3alpha,7alpha,12alpha,24-tetrahydroxy-5beta-cholestanoyl-CoA hydro-lyase (EC 4.2.1.107), no gene assigned.
- (24R,25R)-3alpha,7alpha,12alpha,24-Tetrahydroxy-5beta-cholestan-26- oyl-CoA <-> H2O + 3alpha,7alpha,12alpha-Trihydroxy-5beta-cholest-24-enoyl-CoA in the cytosol. (24R,25R)-3alpha,7alpha,12alpha,24-tetrahydroxy-5beta-cholestanoyl-CoA hydro-lyase (EC 4.2.1.107), no gene assigned.
- H+ + NADPH + 7alpha,12alpha-Dihydroxycholest-4-en-3-one -> NADP + 7alpha,12alpha-Dihydroxy-5beta-cholestan-3-one in the cytosol. 7alpha,12alpha-Dihydroxy-5beta-cholestan-3-one:NADP+ delta4-oxidoreductase (EC 1.3.1.3, 1.3.1.23), encoded by NZ_CP028918_1_306960_308015.
- NAD + 3alpha,7alpha,12alpha-Trihydroxycoprostane <-> H+ + NADH + 7alpha,12alpha-Dihydroxy-5beta-cholestan-3-one in the cytosol. 3alpha,7alpha,12alpha-Trihydroxy-5beta-cholestane:NAD+ oxidoreductase (B-specific) (EC 1.1.1.213), no gene assigned.
- NADP + 3alpha,7alpha,12alpha-Trihydroxycoprostane <-> H+ + NADPH + 7alpha,12alpha-Dihydroxy-5beta-cholestan-3-one in the cytosol. 3alpha,7alpha,12alpha-Trihydroxy-5beta-cholestane:NADP+ oxidoreductase (B-specific) (EC 1.1.1.213), no gene assigned.
- Glycine + Chenodeoxyglycocholoyl-CoA -> 2 H+ + CoA + Chenodeoxyglycocholate in the cytosol. Chenodeoxyglycocholoyl-CoA:glycine N-choloyltransferase (EC 2.3.1.65), no gene assigned.
- Propionyl-CoA + 4,8,12-Trimethyltridecanoyl-CoA <-> CoA + 3-Oxopristanoyl-CoA in the cytosol. 4,8,12-Trimethyltridecanoyl-CoA:propanoyl-CoA C2-4,8,12-trimethyltridecanoyltransferase (EC 2.3.1.176, 2.3.1.154), encoded by NZ_CP028918_1_3271499_3272707.
- H+ + O2 + NADPH + 5beta-Cholestane-3alpha,7alpha-diol -> H2O + NADP + 3alpha,7alpha,12alpha-Trihydroxycoprostane in the cytosol. 5beta-cholestane-3alpha,7alpha-diol,NADPH:oxygen oxidoreductase(12alpha-hydroxylating) (EC 1.14.14.139, 1.14.13.96), no gene assigned.
- H+ + O2 + NADPH + 3alpha,7alpha,12alpha-Trihydroxycoprostane -> H2O + NADP + 5beta-Cholestane-3alpha,7alpha,12alpha,26-tetrol in the cytosol. 5beta-Cholestane-3alpha,7alpha,12alpha-triol,NADPH:oxygen oxidoreductase (26-hydroxylating) (EC 1.14.15.15, 1.14.13.15), no gene assigned.
- (2S)-2-Methylacyl-CoA <-> (2R)-2-Methylacyl-CoA in the cytosol. (2S)-2-Methylacyl-CoA 2-epimerase (EC 5.1.99.4), no gene assigned.
- O2 + NADPH + 3alpha,7alpha-Dihydroxy-5beta-cholestan-26-al -> H2O + NADP + 3alpha,7alpha-Dihydroxy-5beta-cholestanate in the cytosol. 3alpha,7alpha-dihydroxy-5beta-cholestanate,NADPH:oxygenoxidoreductase (26-hydroxylating) (EC 1.14.15.15, 1.14.13.15), no gene assigned.
- ATP + CoA + 3alpha,7alpha-Dihydroxy-5beta-cholestanate -> PPi + AMP + 3alpha,7alpha-Dihydroxy-5beta-cholestanoyl-CoA in the cytosol. 3alpha,7alpha-Dihydroxy-5beta-cholestanate:CoA ligase (AMP-forming) (EC 6.2.1.7, 6.2.1.29), no gene assigned.
- 3 H+ + ATP + CoA + 3alpha,7alpha-Dihydroxy-5beta-cholestanate -> PPi + AMP + (25R)-3alpha,7alpha-Dihydroxy-5beta-cholestanoyl-CoA in the cytosol. 3alpha,7alpha-dihydroxy-5beta-cholestanate:CoA ligase (AMP-forming) (EC 6.2.1.7, 6.2.1.29), no gene assigned.
- (25R)-3alpha,7alpha-Dihydroxy-5beta-cholestanoyl-CoA <-> (25S)-3alpha,7alpha-Dihydroxy-5beta-cholestanoyl-CoA in the cytosol. 3alpha,7alpha-dihydroxy-5beta-cholestanoyl-CoA 25-epimerase (EC 5.1.99.4), no gene assigned.
- NAD + 7alpha,25-Dihydroxycholesterol <-> H+ + NADH + 7alpha,25-Dihydroxy-4-cholesten-3-one in the cytosol. cholest-5-ene-3beta,7alpha,25-triol:NAD+ 3-oxidoreductase (EC 1.1.1.181), no gene assigned.
- NAD + 3beta,7alpha-Dihydroxy-5-cholestenoate <-> H+ + NADH + 7alpha-Hydroxy-3-oxo-4-cholestenoate in the cytosol. 3beta,7alpha-dihydroxy-5-cholestenoate:NAD+ 3-oxidoreductase (EC 1.1.1.181), no gene assigned.
- H+ + O2 + NADPH + Cholesterol -> H2O + NADP + 26-Hydroxycholesterol in the cytosol. cholesterol 26-hydroxylase (EC 1.14.15.15, 1.14.13.15), no gene assigned.
- H+ + O2 + NADPH + 26-Hydroxycholesterol -> H2O + NADP + 7alpha,27-Dihydroxycholesterol in the cytosol. cholest-5-ene-3beta,27-diol,NADPH:oxygen oxidoreductase (7alpha-hydroxylating) (EC 1.14.14.23, 1.14.13.17), no gene assigned.
- NAD + 7alpha,27-Dihydroxycholesterol <-> H+ + NADH + 7alpha,26-Dihydroxy-4-cholesten-3-one in the cytosol. 7alpha,27-dihydroxycholesterol:NAD+ 3-oxidoreductase (EC 1.1.1.181), no gene assigned.
- 2 H+ + 2 O2 + 2 NADPH + 7alpha,26-Dihydroxy-4-cholesten-3-one -> 3 H2O + 2 NADP + 7alpha-Hydroxy-3-oxo-4-cholestenoate in the cytosol. 7alpha,26-dihydroxy-4-cholesten-3-one,NADPH:oxygen oxidoreductase(26-hydroxylating) (EC 1.14.15.15, 1.14.13.15), no gene assigned.
- 2 H+ + 2 O2 + 2 NADPH + 26-Hydroxycholesterol -> 3 H2O + 2 NADP + 3beta-Hydroxy-5-cholestenoate in the cytosol. cholest-5-ene-3beta,26-diol,NADPH:oxygen oxidoreductase(26-hydroxylating) (EC 1.14.15.15, 1.14.13.15), no gene assigned.
- H+ + NADPH + Androstenedione -> NADP + 5beta-Androstane-3,17-dione in the cytosol. 5beta-androstane-3,17-dione:NADP+ 4,5-oxidoreductase (EC 1.3.1.3, 1.3.1.23), encoded by NZ_CP028918_1_306960_308015.
- H+ + NADPH + 5alpha-Pregnane-3,20-dione <-> NADP + 3-alpha-OH DHP in the cytosol. 3alpha-hydroxy-5alpha-pregnan-20-one:NADP+ 3-oxidoreductase(A-specific) (EC 1.1.1.213), no gene assigned.
- O2 + NADPH + 3alpha,7alpha,12alpha-Trihydroxy-5beta-cholestan-26-al -> H2O + NADP + 3alpha,7alpha,12alpha-Trihydroxy-5beta-cholestanate in the cytosol. 3alpha,7alpha,12alpha-trihydroxy-5beta-cholestanoate,NADPH:oxygenoxidoreductase (26-hydroxylating) (EC 1.14.15.15, 1.14.13.15), no gene assigned.
- ATP + CoA + 3alpha,7alpha,12alpha-Trihydroxy-5beta-cholestanate -> PPi + AMP + 3alpha,7alpha,12alpha-Trihydroxy-5beta-cholestanoyl-CoA in the cytosol. 3alpha,7alpha,12alpha-Trihydroxy-5beta-cholestanate:CoA ligase (AMP-forming) (EC 6.2.1.7, 6.2.1.29), no gene assigned.
- ATP + CoA + 3alpha,7alpha,12alpha-Trihydroxy-5beta-cholestanate -> PPi + AMP + (25R)-3alpha,7alpha,12alpha-Trihydroxy-5beta-cholestan-26-oyl-CoA in the cytosol. 3alpha,7alpha,12alpha-trihydroxy-5beta-cholestanoate:CoA ligase(AMP-forming) (EC 6.2.1.7, 6.2.1.29), no gene assigned.
- 3 H+ + (25R)-3alpha,7alpha,12alpha-Trihydroxy-5beta-cholestan-26-oyl-CoA <-> (25S)-3alpha,7alpha,12alpha-Trihydroxy-5beta-cholestan-26-oyl-CoA in the cytosol. 3alpha,7alpha,12alpha-trihydroxy-5beta-cholestan-26-oyl-CoA25-epimerase (EC 5.1.99.4), no gene assigned.
- 3 H+ + ATP + CoA + 3alpha,7alpha,12alpha-Trihydroxy-5beta-cholestanate -> PPi + AMP + (25S)-3alpha,7alpha,12alpha-Trihydroxy-5beta-cholestan-26-oyl-CoA in the cytosol. 3alpha,7alpha,12alpha-Trihydroxy-5beta-cholestanate:CoA ligase (AMP-forming) (EC 6.2.1.7, 6.2.1.29), no gene assigned.
- H+ + NADPH + Allopregnane-21-ol-3,20-dione <-> NADP + 5-alpha-THDOC in the cytosol. 3alpha,21-dihydroxy-5alpha-pregnan-20-one:NADP+ 3-oxidoreductase(A-specific) (EC 1.1.1.213), no gene assigned.
- H+ + NADPH + Testosterone -> NADP + 5beta-Dihydrotestosterone in the cytosol. 5beta-dihydrotestosterone:NADP+ 4,5-oxidoreductase (EC 1.3.1.3, 1.3.1.23), encoded by NZ_CP028918_1_306960_308015.
- NAD + (24S)-Cholest-5-ene-3beta,7alpha,24-triol <-> H+ + NADH + 7alpha,24-Dihydroxy-4-cholesten-3-one in the cytosol. (24S)-cholest-5-ene-3beta,7alpha,24-triol:NAD+ 3-oxidoreductase (EC 1.1.1.181), no gene assigned.
- H+ + O2 + NADPH + DHA -> H2O + NADP + 7alpha-OH-DHEA in the cytosol. 3beta-hydroxyandrost-5-en-17-one,NADPH:oxygen oxidoreductase(7alpha-hydroxylating) (EC 1.14.14.23, 1.14.13.17), no gene assigned.
- H+ + NADPH + Allopregnan-20alpha-ol-3-one <-> NADP + Allopregnane-3alpha,20alpha-diol in the cytosol. 5alpha-pregnane-3alpha,20alpha-diol:NADP+ oxidoreductase(A-specific) (EC 1.1.1.213), no gene assigned.
- H+ + NADPH + Corticosterone -> NADP + 5beta-Pregnane-11beta,21-diol-3,20-dione in the cytosol. 11beta,21-dihydroxy-5beta-pregnane-3,20-dione:NADP+4,5-oxidoreductase (EC 1.3.1.3, 1.3.1.23), encoded by NZ_CP028918_1_306960_308015.

Genes: NZ_CP028918_1_306960_308015, NZ_CP028918_1_3271499_3272707